Protein glycosylation in Streptomyces albireticuli

Class: Protein modification. Proteins placed by automatic annotation (unreviewed entries).

Other members. Genes: CK936_12870 (A0A2A2DB55)
